Amino acid metabolism > biosynthesis > glutamate family > histidine
Ceratophyllum demersum, MapMan bin assignment (PLAZA 5.0)

Identifier: 4.1.1.2
Parent bin: Amino acid metabolism > biosynthesis > glutamate family
Child terms with annotated genes: Amino acid metabolism > biosynthesis > glutamate family > histidine > ribose-phosphate diphosphokinase (2); Amino acid metabolism > biosynthesis > glutamate family > histidine > ATP phosphoribosyl transferase (2); Amino acid metabolism > biosynthesis > glutamate family > histidine > bifunctional phosphoribosyl-ATP diphosphatase and phosphoribosyl-AMP cyclohydrolase (3); Amino acid metabolism > biosynthesis > glutamate family > histidine > phosphoribosyl-formimino-AICAR-phosphate isomerase (2); Amino acid metabolism > biosynthesis > glutamate family > histidine > imidazoleglycerol-phosphate synthase (1); Amino acid metabolism > biosynthesis > glutamate family > histidine > imidazoleglycerol-phosphate dehydratase (2); Amino acid metabolism > biosynthesis > glutamate family > histidine > histidinol-phosphate aminotransferase (1); Amino acid metabolism > biosynthesis > glutamate family > histidine > histidinol-phosphate phosphatase (1); Amino acid metabolism > biosynthesis > glutamate family > histidine > histidinol dehydrogenase (2)

Amino acid metabolism > biosynthesis > glutamate family > histidine > ribose-phosphate diphosphokinase (2):
CDE02G4557, CDE06G1974

Amino acid metabolism > biosynthesis > glutamate family > histidine > ATP phosphoribosyl transferase (2):
CDE05G2487, CDE11G0137

Amino acid metabolism > biosynthesis > glutamate family > histidine > bifunctional phosphoribosyl-ATP diphosphatase and phosphoribosyl-AMP cyclohydrolase (3):
CDE01G0632, CDE02G0170, CDE09G0075

Amino acid metabolism > biosynthesis > glutamate family > histidine > phosphoribosyl-formimino-AICAR-phosphate isomerase (2):
- CDE04G3206
- CDE07G1047

Amino acid metabolism > biosynthesis > glutamate family > histidine > imidazoleglycerol-phosphate synthase (1):
CDE02G3624

Amino acid metabolism > biosynthesis > glutamate family > histidine > imidazoleglycerol-phosphate dehydratase (2):
CDE07G0326, CDE10G0981

Amino acid metabolism > biosynthesis > glutamate family > histidine > histidinol-phosphate aminotransferase (1):
- CDE04G3296

Amino acid metabolism > biosynthesis > glutamate family > histidine > histidinol-phosphate phosphatase (1):
CDE07G1572

Amino acid metabolism > biosynthesis > glutamate family > histidine > histidinol dehydrogenase (2):
- CDE03G0162
- CDE06G2252
